Fatty acid beta-oxidation in Tsukamurella asaccharolytica

Class: Lipid metabolism. Proteins placed by automatic annotation (unreviewed entries).

Member: enoyl-CoA hydratase (EC 4.2.1.17). Genes: FK529_08285 (A0A5C5RBK4)
  a (3S)-3-hydroxyacyl-CoA = a (2E)-enoyl-CoA + H2O [RHEA:16105]
  a 4-saturated-(3S)-3-hydroxyacyl-CoA = a (3E)-enoyl-CoA + H2O [RHEA:20724]
Member: 3-hydroxyacyl-CoA dehydrogenase (EC 1.1.1.35). Genes: FK529_19370 (A0A5C5R6C3), FK529_19270 (A0A5C5R6D7)
  a (3S)-3-hydroxyacyl-CoA + NAD(+) = a 3-oxoacyl-CoA + NADH + H(+) [RHEA:22432]
